676727614 targets
Sisymbrium irio, PlantRegMap

Method: promoter scan with the factor's binding motif, no further support

Genes with the motif in their promoter (141):
676695146, 676695834, 676697830, 676698634, 676699110, 676699518, 676699972, 676700434, 676700618, 676701346, 676701426, 676701646, 676701668, 676701938, 676703004, 676703748, 676704436, 676704846, 676705026, 676705028, 676705286, 676705892, 676706066, 676706568, 676706870,
676707532, 676707584, 676707898, 676708254, 676708802, 676709988, 676710292, 676712048, 676712058, 676715204, 676715432, 676715930, 676716408, 676716624, 676716754, 676717386, 676718116, 676718312, 676719744, 676719822, 676721776, 676723074, 676724390, 676724718, 676724878,
676725736, 676727300, 676727316, 676728428, 676729792, 676732954, 676733436, 676733772, 676734198, 676734700, 676735122, 676735346, 676735542, 676736016, 676737028, 676737642, 676738252, 676739140, 676739542, 676743078, 676743310, 676746208, 676746776, 676747546, 676749062,
676749064, 676749234, 676750296, 676750836, 676750838, 676751228, 676755652, 676755654, 676756728, 676757438, 676757440, 676757582, 676757584, 676758594, 676758742, 676759428, 676760094, 676760462, 676762286, 676762932, 676763322, 676764026, 676764028, 676764506, 676764540,
676766772, 676767408, 676769076, 676770848, 676771048, 676771504, 676771922, 676772868, 676773700, 676774398, 676775044, 676775676, 676776402, 676778036, 676778092, 676779618, 676779826, 676779950, 676780720, 676781188, 676781638, 676782336, 676784012, 676784356, 676784766,
676785962, 676786378, 676786790, 676786864, 676787346, 676787822, 676788804, 676790044, 676790890, 676790968, 676791266, 676791722, 676791812, 676792510, 676792836, 676794366
